Reactions with no subsystem in Aequorivita capsosiphonis DSM 23843
Subsystem of EMBL GEMs Aequorivita capsosiphonis DSM 23843, a genome-scale metabolic model of Aequorivita capsosiphonis DSM 23843. It holds 17 reactions and 12 genes.

1. 4 carboxymuconolactone decarboxylase (CMLDC), EC 4.1.1.44
   4-Carboxymuconolactone → CO2 + H+ + 5-Oxo-4,5-dihydrofuran-2-acetate  (cytosol)
   Genes: WP_034259880.1

2. Oxygen Independent coproporphyrinogen-III oxidase (CPPPGOAN2_1)
   2 S-Adenosyl-L-methionine + Coproporphyrinogen III + 2 NADPH + 2 Ferredoxin (oxidized form 4:2) → 2 CO2 + 2 5'-Deoxyadenosine + 2 H+ + 2 L-Methionine + 2 NADP+ + Protoporphyrinogen IX + 2 Ferredoxin (reduced form 4:2)  (cytosol)
   Genes: WP_051285151.1

3. Biomass reaction (Growth)
   0.000215957 10-Formyltetrahydrofolate + 0.497466 L-Alanine + 0.000215957 S-Adenosyl-L-methionine + 0.286451 L-Arginine + 0.233442 L-Asparagine + 0.233442 L-Aspartate + 52.4155 ATP + 0.00504062 Calcium + 0.00504062 Chloride + 0.000557809 CoA + 9.68419e-05 Co2+ + 0.129292 CTP + 0.000686609 Cu2+ + 0.0886878 L-Cysteine + 0.0253397 DATP + 0.0261638 DCTP + 0.0261638 DGTP + 0.0253397 DTTP + 0.000215957 FAD + 0.00650293 Fe2+ + 0.00756142 Fe3+ + 0.254849 L-Glutamine + 0.254849 L-Glutamate + 0.59329 Glycine + 0.208303 GTP + 47.0666 H2O + 0.0917461 L-Histidine + 0.281354 L-Isoleucine + 0.189029 Potassium + 0.436303 L-Leucine + 0.332324 L-Lysine + 0.148832 L-Methionine + 0.00840103 Magnesium + 0.000215957 5,10-Methylenetetrahydrofolate + 0.000669178 Mn2+ + 9.68419e-05 Menaquinol 8 + 0.00177318 NAD+ + 0.000432883 NADP+ + 0.179414 L-Phenylalanine + 0.214074 L-Proline + 0.000215957 Pyridoxal 5'-phosphate + 0.000215957 Riboflavin + 0.208977 L-Serine + 0.004201 Sulfate + 0.000215957 5,6,7,8-Tetrahydrofolate + 0.000215957 Thiamine diphosphate + 0.245675 L-Threonine + 0.0550478 L-Tryptophan + 0.133541 L-Tyrosine + 0.0968419 Undecaprenyl-diphospho-N-acetylmuramoyl-(N-acetylglucosamine)-L-ala-D-glu-meso-2,6-diaminopimeloyl-D-ala-D-ala + 0.139553 UTP + 0.409798 L-Valine + 0.000330231 Zinc → 52.2462 ADP + 52.2462 H+ + 52.242 Phosphate + 0.749462 Diphosphate  (cytosol)

4. 3 hydroxyacyl CoA dehydratase  3 hydroxydodecanoyl CoA (ECOAH5_2)
   (S)-3-Hydroxydodecanoyl-CoA ⇌ H2O + Trans Dodec 2 enoyl CoA  (cytosol)

5. 3 hydroxyacyl CoA dehydrogenase  acetoacetyl CoA (HACD1_2)
   Acetoacetyl-CoA + H+ + NADH ⇌ NAD+ + S 3 Hydroxybutyryl CoA  (cytosol)
   Genes: WP_026449817.1 or WP_026451538.1

6. 3 hydroxyacyl CoA dehydratase  3 hydroxybutanoyl CoA (ECOAH1_2)
   S 3 Hydroxybutyryl CoA ⇌ Crotonoyl-CoA + H2O  (cytosol)

7. Hydroxymethylglutaryl CoA synthase (ir) (HMGCOASi), EC 2.3.3.10
   Acetoacetyl-CoA + Acetyl-CoA + H2O → CoA + H+ + Hydroxymethylglutaryl CoA  (cytosol)

8. Hydroxymethylglutaryl CoA reductase (ir) (HMGCOARi), EC 1.1.1.34
   2 H+ + 2 NADPH + Hydroxymethylglutaryl CoA → CoA + 2 NADP+ + R Mevalonate  (cytosol)
   Genes: WP_026450388.1

9. IMP cyclohydrolase (ICH), EC 3.5.4.10
   5-Formamido-1-(5-phospho-D-ribosyl)imidazole-4-carboxamide → H2O + IMP  (cytosol)
   Genes: WP_026450489.1

10. Acetohydroxy acid isomeroreductase (KARA1i), EC 1.1.1.86
   (S)-2-Acetolactate + H+ + NADPH → (R)-2,3-Dihydroxy-3-methylbutanoate + NADP+  (cytosol)

11. Nicotinate phosphoribosyltransferase (NCTPPRT)
   Nicotinate D-ribonucleotide + Diphosphate ⇌ H+ + Nicotinate + 5-Phospho-alpha-D-ribose 1-diphosphate  (cytosol)
   Genes: WP_026452292.1

12. Phosphoglycerate kinase (PGK_1)
   3-Phospho-D-glyceroyl phosphate + ADP ⇌ 3-Phospho-D-glycerate + ATP  (cytosol)
   Genes: WP_026451831.1

13. Phosphoglycerate mutase (PGM_1), EC 5.4.2.12
   3-Phospho-D-glycerate ⇌ D-Glycerate 2-phosphate  (cytosol)
   Genes: WP_026450565.1

14. Phosphonate hydrogenase (periplasm) (PPTHpp)
   H2O + Phosphonate → H2 + Phosphate  (periplasm)
   Genes: WP_026450315.1

15. Cystathionine g lyase (CYSTGL_1)
   H2O + L Cystathionine → 2-Oxobutanoate + L-Cysteine + Ammonium  (cytosol)
   Genes: WP_026450987.1

16. Cystathionine b lyase (CYSTL_1)
   H2O + L Cystathionine → L-Homocysteine + Ammonium + Pyruvate  (cytosol)
   Genes: WP_026451928.1

17. Cystathionine b synthase (CYSTS_2)
   L-Homocysteine + L-Serine → H2O + L Cystathionine  (cytosol)